Pathway: Folate biosynthesis - Faucicola osloensis
KEGG pathway mos00790
Organism: Faucicola osloensis (Prokaryotes > Bacteria > other Gammaproteobacteria > Faucicola)
The steps and any description are KEGG's general ones. This genome's genes are matched to them by orthology.
Class: Metabolism > Metabolism of cofactors and vitamins

PreQ1 biosynthesis, GTP => 7-Aminomethyl-7-deazaguanine (module M00988, complete in this genome)
1. GTP => Formamidopyrimidine nucleoside triphosphate. GTP + H2O <=> Formamidopyrimidine nucleoside triphosphate (R00428, EC 3.5.4.16). Catalysed by GTP cyclohydrolase IA: AXE82_01635.
2. Formamidopyrimidine nucleoside triphosphate => 2,5-Diaminopyrimidine nucleoside triphosphate. Formamidopyrimidine nucleoside triphosphate + H2O <=> 2,5-Diaminopyrimidine nucleoside triphosphate + Formate (R05046, EC 3.5.4.16). Catalysed by GTP cyclohydrolase IA: AXE82_01635.
3. 2,5-Diaminopyrimidine nucleoside triphosphate <=> 2,5-Diamino-6-(5'-triphosphoryl-3',4'-trihydroxy-2'-oxopentyl)-amino-4-oxopyrimidine (R05048, EC 3.5.4.16). Catalysed by GTP cyclohydrolase IA: AXE82_01635.
4. 2,5-Diamino-6-(5'-triphosphoryl-3',4'-trihydroxy-2'-oxopentyl)-amino-4-oxopyrimidine => 7,8-Dihydroneopterin 3'-triphosphate. 7,8-Dihydroneopterin 3'-triphosphate + H2O <=> 2,5-Diamino-6-(5'-triphosphoryl-3',4'-trihydroxy-2'-oxopentyl)-amino-4-oxopyrimidine (R04639, EC 3.5.4.16). Catalysed by GTP cyclohydrolase IA: AXE82_01635.
5. 7,8-Dihydroneopterin 3'-triphosphate => 6-Carboxy-5,6,7,8-tetrahydropterin. 7,8-Dihydroneopterin 3'-triphosphate + H2O <=> 6-Carboxy-5,6,7,8-tetrahydropterin + Acetaldehyde + Triphosphate (R09959, EC 4.1.2.50). Catalysed by 6-pyruvoyltetrahydropterin/6-carboxytetrahydropterin synthase: AXE82_10315.
6. 6-Carboxy-5,6,7,8-tetrahydropterin => 7-Carboxy-7-carbaguanine. 6-Carboxy-5,6,7,8-tetrahydropterin <=> 7-Carboxy-7-carbaguanine + Ammonia (R10002, EC 4.3.99.3). Catalysed by 7-carboxy-7-deazaguanine synthase: AXE82_02355.
7. 7-Carboxy-7-carbaguanine => 7-Cyano-7-carbaguanine. 2 ATP + Ammonia + 7-Carboxy-7-carbaguanine <=> 2 AMP + 2 Diphosphate + 7-Cyano-7-carbaguanine (R09978, EC 6.3.4.20). Catalysed by 7-cyano-7-deazaguanine synthase: AXE82_01755.
8. 7-Cyano-7-carbaguanine => 7-Aminomethyl-7-carbaguanine. 7-Aminomethyl-7-carbaguanine + 2 NADP+ <=> 7-Cyano-7-carbaguanine + 2 NADPH + 2 H+ (R07605, EC 1.7.1.13). Catalysed by 7-cyano-7-deazaguanine reductase: AXE82_09690.

Molybdenum cofactor biosynthesis, GTP => molybdenum cofactor (module M00880, complete in this genome)
1. GTP => (8S)-3',8-Cyclo-7,8-dihydroguanosine 5'-triphosphate. GTP + S-Adenosyl-L-methionine + Reduced acceptor <=> (8S)-3',8-Cyclo-7,8-dihydroguanosine 5'-triphosphate + 5'-Deoxyadenosine + L-Methionine + Acceptor (R09394, EC 4.1.99.22). Catalysed by GTP 3',8-cyclase: AXE82_06590.
2. (8S)-3',8-Cyclo-7,8-dihydroguanosine 5'-triphosphate => Precursor Z. (8S)-3',8-Cyclo-7,8-dihydroguanosine 5'-triphosphate + H2O <=> Precursor Z + Diphosphate (R11372, EC 4.6.1.17). Catalysed by cyclic pyranopterin monophosphate synthase: AXE82_06585.
3. Precursor Z => Molybdopterin. Precursor Z + 2 Thiocarboxy-[sulfur-carrier protein] <=> Molybdopterin + 2 Sulfur-carrier protein (R09395, EC 2.8.1.12). Catalysed by molybdopterin synthase catalytic subunit: AXE82_06575.
4. Molybdopterin => Adenylated molybdopterin. ATP + Molybdopterin <=> Diphosphate + Adenylated molybdopterin (R09726, EC 2.7.7.75). Catalysed by molybdopterin adenylyltransferase: AXE82_09195.
5. Adenylated molybdopterin => Molybdoenzyme molybdenum cofactor. Adenylated molybdopterin + Molybdate <=> Molybdoenzyme molybdenum cofactor + AMP + H2O (R09735, EC 2.10.1.1). Catalysed by molybdopterin molybdotransferase: AXE82_06595.

Tetrahydrofolate biosynthesis, GTP => THF (module M00126, partly present)
1. GTP => Formamidopyrimidine nucleoside triphosphate. Reaction R00428 (AXE82_01635), as in step 1 of module M00988.
2. Formamidopyrimidine nucleoside triphosphate => 2,5-Diaminopyrimidine nucleoside triphosphate. Reaction R05046 (AXE82_01635), as in step 2 of module M00988.
3. 2,5-Diaminopyrimidine nucleoside triphosphate => 2,5-Diamino-6-(5'-triphosphoryl-3',4'-trihydroxy-2'-oxopentyl)-amino-4-oxopyrimidine. Reaction R05048 (AXE82_01635), as in step 3 of module M00988.
4. 2,5-Diamino-6-(5'-triphosphoryl-3',4'-trihydroxy-2'-oxopentyl)-amino-4-oxopyrimidine => 7,8-Dihydroneopterin 3'-triphosphate. Reaction R04639 (AXE82_01635), as in step 4 of module M00988.
5. 7,8-Dihydroneopterin 3'-triphosphate => Dihydroneopterin phosphate. Reaction R04638. No gene is listed for this step.
6. Dihydroneopterin phosphate => 7,8-Dihydroneopterin. Reaction R04621. No gene is listed for this step.
7. 7,8-Dihydroneopterin => 6-(Hydroxymethyl)-7,8-dihydropterin. 7,8-Dihydroneopterin <=> Glycolaldehyde + 6-(Hydroxymethyl)-7,8-dihydropterin (R03504, EC 4.1.2.25). Catalysed by 7,8-dihydroneopterin aldolase/epimerase/oxygenase: AXE82_01295.
8. 6-(Hydroxymethyl)-7,8-dihydropterin => 6-Hydroxymethyl-7,8-dihydropterin diphosphate. ATP + 6-(Hydroxymethyl)-7,8-dihydropterin <=> AMP + 6-Hydroxymethyl-7,8-dihydropterin diphosphate (R03503, EC 2.7.6.3). Catalysed by 2-amino-4-hydroxy-6-hydroxymethyldihydropteridine diphosphokinase: AXE82_07570.
9. From the product of step 7: 6-(Hydroxymethyl)-7,8-dihydropterin => Dihydropteroate. 6-(Hydroxymethyl)-7,8-dihydropterin + 4-Aminobenzoate <=> Dihydropteroate + H2O (R03066, EC 2.5.1.15). Catalysed by dihydropteroate synthase: folP (AXE82_08585).
10. From the product of step 8: 6-Hydroxymethyl-7,8-dihydropterin diphosphate => Dihydropteroate. 6-Hydroxymethyl-7,8-dihydropterin diphosphate + 4-Aminobenzoate <=> Diphosphate + Dihydropteroate (R03067, EC 2.5.1.15). Catalysed by dihydropteroate synthase: folP.
11. Dihydropteroate => Dihydrofolate. ATP + Dihydropteroate + L-Glutamate <=> ADP + Orthophosphate + Dihydrofolate (R02237, EC 6.3.2.12, 6.3.2.17). Catalysed by dihydrofolate synthase / folylpolyglutamate synthase: AXE82_09530.
12. Dihydrofolate <=> Tetrahydrofolate. Tetrahydrofolate + NAD+ <=> Dihydrofolate + NADH + H+ (R00936, EC 1.5.1.3). Catalysed by dihydrofolate reductase: AXE82_08180. Alternatively: Tetrahydrofolate + NADP+ <=> Dihydrofolate + NADPH + H+ (R00939, EC 1.5.1.3). Catalysed by dihydrofolate reductase: AXE82_08180.

Further reactions
* GTP => 2,5-Diamino-6-(5-phospho-D-ribosylamino)pyrimidin-4(3H)-one. GTP + 4 H2O <=> Formate + 2,5-Diamino-6-(5-phospho-D-ribosylamino)pyrimidin-4(3H)-one + 2 Orthophosphate (R00425, EC 3.5.4.25). Catalysed by GTP cyclohydrolase II: AXE82_04160; 3,4-dihydroxy 2-butanone 4-phosphate synthase / GTP cyclohydrolase II: AXE82_06680.
* 7,8-Dihydroneopterin 3'-triphosphate => 6-Pyruvoyltetrahydropterin. 7,8-Dihydroneopterin 3'-triphosphate <=> 6-Pyruvoyltetrahydropterin + Triphosphate (R04286, EC 4.2.3.12). Catalysed by 6-pyruvoyltetrahydropterin/6-carboxytetrahydropterin synthase: AXE82_10315.
* 7,8-Dihydroneopterin => 7,8-Dihydroxanthopterin. 7,8-Dihydroneopterin + Oxygen <=> 7,8-Dihydroxanthopterin + Formate + Glycolaldehyde (R11037, EC 1.13.11.81). Catalysed by 7,8-dihydroneopterin aldolase/epimerase/oxygenase: AXE82_01295.
* 7,8-Dihydroneopterin <=> 7,8-Dihydromonapterin (R11073, EC 5.1.99.8). Catalysed by 7,8-dihydroneopterin aldolase/epimerase/oxygenase: AXE82_01295.
* Dihydrofolate <=> Folate. Dihydrofolate + NAD+ <=> Folate + NADH + H+ (R02235, EC 1.5.1.3). Catalysed by dihydrofolate reductase: AXE82_08180.
* Folate => Tetrahydrofolate. Tetrahydrofolate + 2 NAD+ <=> Folate + 2 NADH + 2 H+ (R00937, EC 1.5.1.3). Catalysed by dihydrofolate reductase: AXE82_08180.
* Tetrahydrofolate <=> THF-L-glutamate. ATP + Tetrahydrofolate + L-Glutamate <=> ADP + Orthophosphate + THF-L-glutamate (R00942, EC 6.3.2.17). Catalysed by dihydrofolate synthase / folylpolyglutamate synthase: AXE82_09530.
* Folate => Tetrahydrofolate. Tetrahydrofolate + 2 NADP+ <=> Folate + 2 NADPH + 2 H+ (R00940, EC 1.5.1.3). Catalysed by dihydrofolate reductase: AXE82_08180.
* Dihydrofolate <=> Folate. Dihydrofolate + NADP+ <=> Folate + NADPH + H+ (R02236, EC 1.5.1.3). Catalysed by dihydrofolate reductase: AXE82_08180.
* 7,8-Dihydrobiopterin => Tetrahydrobiopterin. Tetrahydrobiopterin + NADP+ <=> 7,8-Dihydrobiopterin + NADPH + H+ (R11765, EC 1.5.1.3, 1.5.1.33). Catalysed by dihydrofolate reductase: AXE82_08180; pteridine reductase: AXE82_02770.
* Molybdoenzyme molybdenum cofactor => Guanylyl molybdenum cofactor. Molybdoenzyme molybdenum cofactor + GTP <=> Guanylyl molybdenum cofactor + Diphosphate (R11581, EC 2.7.7.77). Catalysed by molybdenum cofactor guanylyltransferase: AXE82_09200.
* Molybdoenzyme molybdenum cofactor => Cytidylyl molybdenum cofactor. Molybdoenzyme molybdenum cofactor + CTP <=> Cytidylyl molybdenum cofactor + Diphosphate (R11582, EC 2.7.7.76). Catalysed by molybdenum cofactor cytidylyltransferase: AXE82_06600.
* Chorismate => 4-Amino-4-deoxychorismate. Chorismate + L-Glutamine <=> 4-Amino-4-deoxychorismate + L-Glutamate (R01716, EC 2.6.1.85). Catalysed by para-aminobenzoate synthetase component I: AXE82_03660.
* 4-Amino-4-deoxychorismate => 4-Aminobenzoate. 4-Amino-4-deoxychorismate <=> 4-Aminobenzoate + Pyruvate (R05553, EC 4.1.3.38). Catalysed by 4-amino-4-deoxychorismate lyase: AXE82_08620.
* Biopterin => Tetrahydrobiopterin. Tetrahydrobiopterin + 2 NADP+ <=> Biopterin + 2 NADPH + 2 H+ (R01812, EC 1.5.1.33). Catalysed by pteridine reductase: AXE82_02770.
* Biopterin => 7,8-Dihydrobiopterin. 7,8-Dihydrobiopterin + NADP+ <=> Biopterin + NADPH + H+ (R12644, EC 1.5.1.33). Catalysed by pteridine reductase: AXE82_02770.
* THF-polyglutamate <=> THF-polyglutamate. ATP + THF-polyglutamate(n) + L-Glutamate <=> ADP + Orthophosphate + THF-polyglutamate(n+1) (R04241, EC 6.3.2.17). Catalysed by dihydrofolate synthase / folylpolyglutamate synthase: AXE82_09530.

Modules complete in this genome
* Molybdenum cofactor biosynthesis, GTP => molybdenum cofactor (M00880)
* PreQ1 biosynthesis, GTP => 7-Aminomethyl-7-deazaguanine (M00988)
